# Nonribosomal peptide structures - Ralstonia pseudosolanacearum GMI1000
KEGG pathway rso01054
Organism: Ralstonia pseudosolanacearum GMI1000 (Prokaryotes > Bacteria > Betaproteobacteria > Ralstonia)
The steps and any description are KEGG's general ones. This genome's genes are matched to them by orthology.
Class: Metabolism > Metabolism of terpenoids and polyketides

Genes:
  RSc0212: putative aspartate racemase protein [K01779; EC 5.1.1.13]
